A KEGG organism pathway
Organism: Hymenobacter cellulosilyticus (Prokaryotes > Bacteria > Bacteroidota > Hymenobacter)
Derived from the reference map by orthology, which does not show that the pathway is active here.

Reaction sequence 1 (genes listed for only part of it)
(1) L-Tyrosine <=> 3-(4-Hydroxyphenyl)pyruvate. L-Tyrosine + 2-Oxoglutarate <=> 3-(4-Hydroxyphenyl)pyruvate + L-Glutamate (R00734, EC 2.6.1.1, 2.6.1.9). Catalysed by aspartate aminotransferase: MUN79_09380, MUN79_12760, MUN79_22465, MUN79_24330; histidinol-phosphate aminotransferase: hisC (MUN79_19600).
(2) 3-(4-Hydroxyphenyl)pyruvate => Homogentisate. 3-(4-Hydroxyphenyl)pyruvate + Oxygen <=> Homogentisate + CO2 (R02521, EC 1.13.11.27). Catalysed by 4-hydroxyphenylpyruvate dioxygenase: hppD (MUN79_24235).
(3) Homogentisate => 4-Maleylacetoacetate. Homogentisate + Oxygen <=> 4-Maleylacetoacetate (R02519, EC 1.13.11.5). Catalysed by homogentisate 1,2-dioxygenase: MUN79_03395.
(4) 4-Maleylacetoacetate => 4-Fumarylacetoacetate. Reaction R03181. No gene is listed for this step.
(5) 4-Fumarylacetoacetate => Acetoacetate + Fumarate. Acetoacetate + Fumarate <=> 4-Fumarylacetoacetate + H2O (R01364, EC 3.7.1.2). Catalysed by fumarylacetoacetase: fahA (MUN79_18540).

Further reactions
  L-Tyrosine => 3,4-Dihydroxy-L-phenylalanine. L-Tyrosine + Oxygen <=> 3,4-Dihydroxy-L-phenylalanine + H2O (R00731, EC 1.14.18.1). Catalysed by tyrosinase: MUN79_26180.
  5,6-Dihydroxyindole => Indole-5,6-quinone. 2 5,6-Dihydroxyindole + Oxygen <=> 2 Indole-5,6-quinone + 2 H2O (R04884, EC 1.14.18.1). Catalysed by tyrosinase: MUN79_26180.
  L-Tyrosine => Dopaquinone. 3,4-Dihydroxy-L-phenylalanine + L-Tyrosine + Oxygen <=> Dopaquinone + 3,4-Dihydroxy-L-phenylalanine + H2O (R02078, EC 1.14.18.1). Catalysed by tyrosinase: MUN79_26180.

This pathway is Tyrosine metabolism - Hymenobacter cellulosilyticus.
KEGG pathway hcu00350
Class: Metabolism > Amino acid metabolism
